A KEGG organism pathway
Organism: Pontivivens ytuae (Prokaryotes > Bacteria > Alphaproteobacteria > Pontivivens)
The steps and any description are KEGG's general ones. This genome's genes are matched to them by orthology.

Reactions
  D-Glucose 1-phosphate => dTDP-glucose. dTTP + D-Glucose 1-phosphate <=> Diphosphate + dTDP-glucose (R02328, EC 2.7.7.24). Catalysed by glucose-1-phosphate thymidylyltransferase: rfbA (I0K15_09545).
  dTDP-glucose => dTDP-4-oxo-6-deoxy-D-glucose. dTDP-glucose <=> dTDP-4-oxo-6-deoxy-D-glucose + H2O (R06513, EC 4.2.1.46). Catalysed by dTDP-glucose 4,6-dehydratase: rfbB (I0K15_09555), I0K15_12390.

Compounds on the reference map, across all species
D-Glucose 1-phosphate; dTDP-glucose; dTDP-4-amino-4,6-dideoxy-D-glucose; Acarbose; dTDP-4-oxo-6-deoxy-D-glucose; Validamycin A; 2-epi-5-epi-Valiolone; 2-epi-5-epi-Valiolone 7-phosphate; 5-epi-Valiolone 7-phosphate; 5-epi-Valiolone; 2-Keto-5-epi-valiolone; Valienone; Valienone 7-phosphate; Salbostatin; Cetoniacytone A; Validoxylamine A; alpha-D-Sedoheptulopyranose 7-phosphate; Acarbose 7IV-phosphate; 5-epi-Valiolol 7-phosphate; 1-epi-Valienol 7-phosphate; 1,7-Diphospho-1-epi-valienol; NDP-1-epi-valienol 7-phosphate; dTDP-acarviose-7-phosphate; 1-epi-Valienol 1-phosphate; NDP-1-epi-valienol; Salbostatin 6'-phosphate; Validamine 7-phosphate; Validone 7-phosphate; Validoxylamine A 7'-phosphate; 2-Amino-5-epi-valiolone; 2-Aminovalienone; Cetoniacytone B; Validamycin B; Valienol 1-phosphate; GDP-valienol; Valienol 7-phosphate

The pathway described above: Acarbose and validamycin biosynthesis - Pontivivens ytuae
KEGG pathway poz00525
Class: Metabolism > Biosynthesis of other secondary metabolites

Related pathways
  Pentose phosphate pathway; Amino sugar and nucleotide sugar metabolism
